A KEGG organism pathway
Organism: Ursus americanus (American black bear) (Eukaryotes > Animals > Mammals > Carnivora)
Projected from a reference pathway through KEGG orthologs, so not all of it need apply to this organism.

Interactions and regulation (reference wiring, genes placed by orthology):
- Key: -> activation, -| inhibition, => induced expression, =| repressed expression, --- binding, -+- dissociation, ..> indirect effect, -/- lost interaction, ... state change.
- EGF group (EGF, PDGFA, PDGFB, PDGFD, PDGFC) -> EGFR/PDGFRA/PDGFRB
- EGFR/PDGFRA/PDGFRB -> GRB2; PIK3CD group (PIK3CD, PIK3CA, PIK3CB, PIK3R2, PIK3R3, PIK3R1)
- GRB2 -> SOS2/SOS1
- SOS2/SOS1 -> HRAS/KRAS/NRAS
- HRAS/KRAS/NRAS -> RAF1; RALGDS group (RALGDS, 123779677 [RALGDS], 123784908 [RALGDS], 123784911 [RALGDS], 123803286 [RALGDS], 123803339 [RALGDS])
- HRAS/KRAS/NRAS -> PLD1/PLD2; PLCG1 (indirect effect)
- RAF1 -> PLD1/PLD2; CHKA/CHKB (indirect effect)
- RAF1 -> MAP2K1/MAP2K2 (phosphorylation)
- MAP2K1/MAP2K2 -> MAPK3/MAPK1 (phosphorylation)
- MAPK3/MAPK1 -| PCYT1B/PCYT1A (phosphorylation)
- MAPK3/MAPK1 => PLA2G4E group (PLA2G4E, PLA2G4D, PLA2G4A, PLA2G4B, PLA2G4F)
- RALGDS group -> MAPK10/MAPK9/MAPK8
- RALGDS group -> PLD1/PLD2; CHKA/CHKB (indirect effect)
- MAPK10/MAPK9/MAPK8 -| PCYT1B/PCYT1A (phosphorylation)
- MAPK10/MAPK9/MAPK8 => PLA2G4E group
- PIK3CD group -> Phosphatidylinositol-3,4,5-trisphosphate
- PIK3CD group -> CHKA/CHKB; PLD1/PLD2 (indirect effect)
- Phosphatidylinositol-3,4,5-trisphosphate -> PDPK1
- PDPK1 -> AKT2/AKT3/AKT1
- AKT2/AKT3/AKT1 -| TSC1/TSC2 (phosphorylation)
- RHEB -> MTOR
- MTOR -> RPS6KB1/RPS6KB2 (phosphorylation)
- MTOR -| EIF4EBP1 (phosphorylation)
- SP1 -> SLC5A7 group (SLC5A7, SLC44A1, SLC44A2, SLC44A4, SLC44A5, SLC44A3, SLC22A1, SLC22A2, SLC22A3, SLC22A5, SLC22A4) (indirect effect)
- HIF1A -> CHKA/CHKB (indirect effect)
- Phosphatidate -> RAF1; MTOR; PIP5K1B/PIP5K1A/PIP5K1C; RAC1/RAC2/RAC3
- RAC1/RAC2/RAC3 -> WASF1/WASF2/WASF3 (indirect effect)
- PIP5K1B/PIP5K1A/PIP5K1C -> WAS (indirect effect)
- JUN/FOS -> CHKA/CHKB (indirect effect)
- SP1 -> PLD1/PLD2 (indirect effect)
- SP1 -> PCYT1B/PCYT1A (indirect effect)
- Diacylglycerol -> PRKCA/PRKCB/PRKCG

Genes:
- PIP5K1B (123776489): phosphatidylinositol 4-phosphate 5-kinase type-1 beta isoform X1 [K00889; EC 2.7.1.68]
- PIP5K1A (123787715): phosphatidylinositol 4-phosphate 5-kinase type-1 alpha isoform X1 [K00889; EC 2.7.1.68]
- PIP5K1C (123796830): LOW QUALITY PROTEIN: phosphatidylinositol 4-phosphate 5-kinase type-1 gamma [K00889; EC 2.7.1.68]
- DGKE (123776901): diacylglycerol kinase epsilon [K00901; EC 2.7.1.107]
- DGKQ (123777818): diacylglycerol kinase theta isoform X1 [K00901; EC 2.7.1.107]
- DGKK (123785080): diacylglycerol kinase kappa [K00901; EC 2.7.1.107]
- DGKG (123786623): diacylglycerol kinase gamma [K00901; EC 2.7.1.107]
- DGKA (123787270): diacylglycerol kinase alpha [K00901; EC 2.7.1.107]
- DGKI (123788906): diacylglycerol kinase iota isoform X1 [K00901; EC 2.7.1.107]
- DGKB (123789217): diacylglycerol kinase beta [K00901; EC 2.7.1.107]
- DGKD (123790049): diacylglycerol kinase delta isoform X1 [K00901; EC 2.7.1.107]
- DGKZ (123799577): diacylglycerol kinase zeta isoform X1 [K00901; EC 2.7.1.107]
- DGKH (123801157): diacylglycerol kinase eta isoform X1 [K00901; EC 2.7.1.107]
- PIK3CD (123779078): phosphatidylinositol 4,5-bisphosphate 3-kinase catalytic subunit delta isoform isoform X1 [K00922; EC 2.7.1.153]
- PIK3CA (123786407): phosphatidylinositol 4,5-bisphosphate 3-kinase catalytic subunit alpha isoform [K00922; EC 2.7.1.153]
- PIK3CB (123788422): phosphatidylinositol 4,5-bisphosphate 3-kinase catalytic subunit beta isoform isoform X1 [K00922; EC 2.7.1.153]
- PCYT1B (123785384): choline-phosphate cytidylyltransferase B isoform X1 [K00968; EC 2.7.7.15]
- PCYT1A (123802109): choline-phosphate cytidylyltransferase A [K00968; EC 2.7.7.15]
- CHPT1 (123780652): cholinephosphotransferase 1 [K00994; EC 2.7.8.2]
- PLPP1 (123790186): phospholipid phosphatase 1 isoform X1 [K01080; EC 3.1.3.4, 3.1.3.113, 3.1.3.114, 3.1.3.115]
- PLPP3 (123795386): phospholipid phosphatase 3 [K01080; EC 3.1.3.4, 3.1.3.113, 3.1.3.114, 3.1.3.115]
- PLPP2 (123797112): phospholipid phosphatase 2 [K01080; EC 3.1.3.4, 3.1.3.113, 3.1.3.114, 3.1.3.115]
- PLD1 (123786391): phospholipase D1 isoform X1 [K01115; EC 3.1.4.4]
- PLD2 (123792197): phospholipase D2 [K01115; EC 3.1.4.4]
- PLCG1 (123796994): 1-phosphatidylinositol 4,5-bisphosphate phosphodiesterase gamma-1 isoform X1 [K01116; EC 3.1.4.11]
- PIK3R2 (123779926): phosphatidylinositol 3-kinase regulatory subunit beta [K02649]
- PIK3R3 (123793748): phosphatidylinositol 3-kinase regulatory subunit gamma isoform X1 [K02649]
- PIK3R1 (123800228): phosphatidylinositol 3-kinase regulatory subunit alpha isoform X1 [K02649]
- PRKCA (123803224): protein kinase C alpha type isoform X1 [K02677; EC 2.7.11.13]
- HRAS (123775506): GTPase HRas isoform X1 [K02833]
- SOS2 (123793291): son of sevenless homolog 2 isoform X1 [K03099]
- SOS1 (123799809): son of sevenless homolog 1 isoform X1 [K03099]
- EGF (123793362): LOW QUALITY PROTEIN: pro-epidermal growth factor [K04357]
- PDGFA (123802515): platelet-derived growth factor subunit A isoform X1 [K04359]
- EGFR (123786270): epidermal growth factor receptor isoform X1 [K04361; EC 2.7.10.1]
- PDGFRA (123804080): platelet-derived growth factor receptor alpha isoform X1 [K04363; EC 2.7.10.1]
- GRB2 (123802938): growth factor receptor-bound protein 2 [K04364]
- RAF1 (123802053): RAF proto-oncogene serine/threonine-protein kinase isoform X1 [K04366; EC 2.7.11.1]
- MAP2K1 (123800861): dual specificity mitogen-activated protein kinase kinase 1 isoform X1 [K04368; EC 2.7.12.2]
- MAP2K2 (123796818): dual specificity mitogen-activated protein kinase kinase 2 [K04369; EC 2.7.12.2]
- MAPK3 (123784602): mitogen-activated protein kinase 3 [K04371; EC 2.7.11.24]
- MAPK1 (123795639): mitogen-activated protein kinase 1 [K04371; EC 2.7.11.24]
- FOS (123798968): proto-oncogene c-Fos [K04379]
- RAC1 (123802589): ras-related C3 botulinum toxin substrate 1 [K04392]
- MAPK10 (123788054): mitogen-activated protein kinase 10 isoform X1 [K04440; EC 2.7.11.24]
- MAPK9 (123790496): mitogen-activated protein kinase 9 isoform X1 [K04440; EC 2.7.11.24]
- MAPK8 (123800287): mitogen-activated protein kinase 8 isoform X1 [K04440; EC 2.7.11.24]
- JUN (123795376): transcription factor AP-1 [K04448]
- AKT2 (123784096): RAC-beta serine/threonine-protein kinase isoform X1 [K04456; EC 2.7.11.1]
- AKT3 (123791373): RAC-gamma serine/threonine-protein kinase isoform X1 [K04456; EC 2.7.11.1]
- AKT1 (123793473): RAC-alpha serine/threonine-protein kinase isoform X1 [K04456; EC 2.7.11.1]
- SP1 (123794698): transcription factor Sp1 [K04684]
- RPS6KB1 (123777184): ribosomal protein S6 kinase beta-1 isoform X1 [K04688; EC 2.7.11.1]
- RPS6KB2 (123778404): ribosomal protein S6 kinase beta-2 isoform X1 [K04688; EC 2.7.11.1]
- PDGFRB (123803639): LOW QUALITY PROTEIN: platelet-derived growth factor receptor beta [K05089; EC 2.7.10.1]
- PDGFD (123792511): platelet-derived growth factor D isoform X1 [K05450]
- PDGFC (123793193): platelet-derived growth factor C isoform X1 [K05450]
- WAS (123790892): LOW QUALITY PROTEIN: wiskott-Aldrich syndrome protein [K05747]
- WASF2 (123782123): wiskott-Aldrich syndrome protein family member 2 [K05748]
- WASF1 (123792946): wiskott-Aldrich syndrome protein family member 1 isoform X1 [K05753]
- WASF3 (123791962): wiskott-Aldrich syndrome protein family member 3 isoform X1 [K06083]
- LYPLA1 (123786730): acyl-protein thioesterase 1 [K06128; EC 3.1.1.5]
- PDPK1 (123783746): 3-phosphoinositide-dependent protein kinase 1 [K06276; EC 2.7.11.1]
- SLC44A1 (123781305): choline transporter-like protein 1 isoform X1 [K06515]
- MTOR (123779112): LOW QUALITY PROTEIN: serine/threonine-protein kinase mTOR [K07203; EC 2.7.11.1]
- EIF4EBP1 (123780411): eukaryotic translation initiation factor 4E-binding protein 1 [K07205]
- TSC1 (123775611): hamartin isoform X1 [K07206]
- TSC2 (123783731): tuberin isoform X1 [K07207]
- RHEB (123788761): GTP-binding protein Rheb [K07208]
- KRAS (123801699): GTPase KRas isoform X1 [K07827]
- NRAS (123795037): GTPase NRas [K07828]
- RAC2 (123780787): ras-related C3 botulinum toxin substrate 2 isoform X1 [K07860]
- RAC3 (123777961): ras-related C3 botulinum toxin substrate 3 isoform X1 [K07861]
- SLC22A1 (123797544): solute carrier family 22 member 1-like [K08198]
- SLC22A2 (123797543): solute carrier family 22 member 2 isoform X1 [K08199]
- SLC22A3 (123797542): solute carrier family 22 member 3 [K08200]
- SLC22A5 (123790370): solute carrier family 22 member 5 [K08202]
- SLC22A4 (123790371): solute carrier family 22 member 4 isoform X1 [K08202]
- HIF1A (123800588): hypoxia-inducible factor 1-alpha isoform X1 [K08268]
- RALGDS (123775706): LOW QUALITY PROTEIN: ral guanine nucleotide dissociation stimulator [K08732]
- 123779677: ral guanine nucleotide dissociation stimulator-like [K08732]
- 123784908: ral guanine nucleotide dissociation stimulator-like isoform X1 [K08732]
- 123784911: ral guanine nucleotide dissociation stimulator-like isoform X1 [K08732]
- 123803286: ral guanine nucleotide dissociation stimulator-like isoform X1 [K08732]
- 123803339: ral guanine nucleotide dissociation stimulator-like isoform X1 [K08732]
- CHKA (123778527): choline kinase alpha isoform X1 [K14156; EC 2.7.1.32, 2.7.1.82]
- CHKB (123803783): choline/ethanolamine kinase isoform X1 [K14156; EC 2.7.1.32, 2.7.1.82]
- SLC5A7 (123776033): high affinity choline transporter 1 [K14387]
- SLC44A3 (123795187): choline transporter-like protein 3 isoform X1 [K15282]
- SLC44A2 (123777769): choline transporter-like protein 2 isoform X1 [K15377]
- SLC44A4 (123790984): choline transporter-like protein 4 isoform X1 [K15377]
- SLC44A5 (123795305): choline transporter-like protein 5 isoform X1 [K15377]
- PLA2G4E (123775802): cytosolic phospholipase A2 epsilon isoform X1 [K16342; EC 3.1.1.4]
- PLA2G4D (123776483): cytosolic phospholipase A2 delta [K16342; EC 3.1.1.4]
- PLA2G4A (123801377): cytosolic phospholipase A2 [K16342; EC 3.1.1.4]
- PLA2G4B (123803827): cytosolic phospholipase A2 beta [K16342; EC 3.1.1.4]
- PLA2G4F (123803837): cytosolic phospholipase A2 zeta [K16342; EC 3.1.1.4]
- PDGFB (123780665): platelet-derived growth factor subunit B isoform X1 [K17386]
- GPCPD1 (123799580): glycerophosphocholine phosphodiesterase GPCPD1 [K18695; EC 3.1.4.2]
- PRKCB (123778823): protein kinase C beta type isoform X1 [K19662; EC 2.7.11.13]
- PRKCG (123786995): protein kinase C gamma type [K19663; EC 2.7.11.13]

The pathway described above: Choline metabolism in cancer - Ursus americanus (American black bear)
KEGG pathway uar05231
Class: Human Diseases > Cancer: overview
